One subsystem of EMBL GEMs Chitinophaga terrae Kim and Jung 2007 DSM 23920, a genome-scale metabolic model of Chitinophaga terrae Kim and Jung 2007 DSM 23920: 6 reactions and 4 genes.
The model file names no subsystems; reactions are grouped by the subsystem or pathway that their identifiers have in BiGG, VMH, KEGG or MetaCyc, so a group may be only a fragment of its pathway.

1. 6-phospho-beta-galactosidase
   H2O + Lactose-6-phosphate -> D-Glucose + D-Galactose 6-phosphate  (cytosol)
   Genes: WP_089760000.1

2. Galactose-6-phosphate isomerase
   D-Galactose 6-phosphate <-> D-Tagatose 6-phosphate  (cytosol)

3. Galactose 1 phosphate uridylyltransferase, EC 2.7.7.64
   Alpha-D-Galactose 1-phosphate + H+ + UTP <-> Diphosphate + UDPgalactose  (cytosol)
   Genes: WP_089766191.1

4. Raffinose galactohydrolase, EC 3.2.1.22
   H2O + Raffinose -> D-Galactose + Sucrose  (cytosol)
   Genes: WP_089765426.1

5. Beta-glucuronidase (tryptophanyl)
   H2O + Tryptophanyl-beta-D-glucuronide -> D-Glucuronate + H+ + L-Tryptophan  (cytosol)
   Genes: WP_089758161.1

6. Glucuronosyltransferase (tryptophanyl)
   L-Tryptophan + UDP-D-glucuronate <-> UDP + Tryptophanyl-beta-D-glucuronide  (cytosol)

Genes: WP_089760000.1, WP_089766191.1, WP_089758161.1, WP_089765426.1

Subsystem: Galactose metabolism